Protoheme biosynthesis in Varroa destructor

Class: Porphyrin-containing compound metabolism. Proteins placed by automatic annotation (unreviewed entries).

Sub-pathway: protoheme from protoporphyrin-IX
Step 1 of 1: protoporphyrin ferrochelatase (EC 4.98.1.1). Genes: LOC111246620 (A0A7M7JWP7)
  heme b + 2 H(+) = protoporphyrin IX + Fe(2+) [RHEA:22584]
